A KEGG organism pathway
Organism: Thalassospira marina (Prokaryotes > Bacteria > Alphaproteobacteria > Thalassospira)
Projected from a reference pathway through KEGG orthologs, so not all of it need apply to this organism.

## Reaction sequence 1 (genes listed for only part of it)
1. D-Erythrose 4-phosphate <=> 4-Phospho-D-erythronate. Reaction R01825. No gene is listed for this step.
2. 4-Phospho-D-erythronate <=> 2-Oxo-3-hydroxy-4-phosphobutanoate. Reaction R04210. No gene is listed for this step.
3. 2-Oxo-3-hydroxy-4-phosphobutanoate <=> O-Phospho-4-hydroxy-L-threonine. O-Phospho-4-hydroxy-L-threonine + 2-Oxoglutarate <=> 2-Oxo-3-hydroxy-4-phosphobutanoate + L-Glutamate (R05085, EC 2.6.1.52). Catalysed by phosphoserine aminotransferase: CSC3H3_08230.
4. O-Phospho-4-hydroxy-L-threonine => 2-Amino-3-oxo-4-phosphonooxybutyrate. O-Phospho-4-hydroxy-L-threonine + NAD+ <=> 2-Amino-3-oxo-4-phosphonooxybutyrate + NADH + H+ (R05681, EC 1.1.1.262). Catalysed by 4-hydroxythreonine-4-phosphate dehydrogenase: CSC3H3_11800.
5. 2-Amino-3-oxo-4-phosphonooxybutyrate => 3-Amino-2-oxopropyl phosphate. 2-Amino-3-oxo-4-phosphonooxybutyrate <=> 3-Amino-2-oxopropyl phosphate + CO2 (R07406, EC 1.1.1.262). Catalysed by 4-hydroxythreonine-4-phosphate dehydrogenase: CSC3H3_11800.
6. 3-Amino-2-oxopropyl phosphate => Pyridoxine phosphate. 3-Amino-2-oxopropyl phosphate + 1-Deoxy-D-xylulose 5-phosphate <=> Pyridoxine phosphate + Orthophosphate + 2 H2O (R05838, EC 2.6.99.2). Catalysed by pyridoxine 5-phosphate synthase: CSC3H3_09935.
7. Pyridoxine phosphate => Pyridoxal phosphate. Pyridoxine phosphate + Oxygen <=> Hydrogen peroxide + Pyridoxal phosphate (R00278, EC 1.4.3.5). Catalysed by pyridoxamine 5'-phosphate oxidase: pdxH (CSC3H3_06510).

## Further reactions
* O-Phospho-4-hydroxy-L-threonine => 4-Hydroxy-L-threonine. O-Phospho-4-hydroxy-L-threonine + H2O <=> 4-Hydroxy-L-threonine + Orthophosphate (R05086, EC 4.2.3.1). Catalysed by threonine synthase: CSC3H3_16505.
* Pyridoxine <=> Pyridoxal. Pyridoxine + NADP+ <=> Pyridoxal + NADPH + H+ (R01708, EC 1.1.1.65). Catalysed by pyridoxine 4-dehydrogenase: CSC3H3_19115.
* Pyridoxine <=> Pyridoxal. Pyridoxine + Oxygen <=> Pyridoxal + Hydrogen peroxide (R01711, EC 1.4.3.5). Catalysed by pyridoxamine 5'-phosphate oxidase: pdxH.
* Pyridoxamine phosphate => Pyridoxal phosphate. Pyridoxamine phosphate + H2O + Oxygen <=> Pyridoxal phosphate + Ammonia + Hydrogen peroxide (R00277, EC 1.4.3.5). Catalysed by pyridoxamine 5'-phosphate oxidase: pdxH.
* Pyridoxamine <=> Pyridoxal. Pyridoxamine + H2O + Oxygen <=> Pyridoxal + Ammonia + Hydrogen peroxide (R01710, EC 1.4.3.5). Catalysed by pyridoxamine 5'-phosphate oxidase: pdxH.

This pathway is Vitamin B6 metabolism - Thalassospira marina.
KEGG pathway thac00750
Class: Metabolism > Metabolism of cofactors and vitamins
